Carbohydrate metabolism > starch metabolism > degradation > maltose metabolism > cytosolic glucanotransferase (DPE2)
Brassica napus, MapMan bin assignment (PLAZA 5.0)

Identifier: 3.2.3.5.1
Parent bin: Carbohydrate metabolism > starch metabolism > degradation > maltose metabolism

Genes assigned to this bin (2):
- A05p01930
- C04p02280
